A KEGG organism pathway
Organism: Acidovorax sp. JS42 (Prokaryotes > Bacteria > Betaproteobacteria > Acidovorax)
The steps and any description are KEGG's general ones. This genome's genes are matched to them by orthology.

Genes:
- Ajs_0401: protein translocase subunit secY/sec61 alpha [K03076]
- Ajs_3903: protein translocase subunit secE/sec61 gamma [K03073]
- Ajs_0956: protein translocase subunit secG [K03075]
- Ajs_4005: protein-export membrane protein SecD [K03072]
- Ajs_4004: protein translocase subunit secF [K03074]
- Ajs_4006: protein translocase subunit yajC [K03210]
- Ajs_4140: protein translocase subunit yidC [K03217]
- Ajs_0796: protein translocase subunit secA [K03070; EC 7.4.2.8]
- Ajs_3502: protein translocase subunit secB [K03071]
- Ajs_3626: signal recognition particle subunit FFH/SRP54 (srp54) [K03106; EC 3.6.5.4]
- ffs (Ajs_R0030): SRP RNA [K01983]
- Ajs_3520: signal recognition particle-docking protein FtsY [K03110]
- Ajs_2513: arsenite efflux ATP-binding protein ArsA [K01551; EC 7.3.2.7, 7.3.-.-]
- Ajs_0781: twin-arginine translocation protein, TatA/E family subunit [K03116]
- Ajs_0782: twin-arginine translocation protein, TatB subunit [K03117]
- Ajs_0783: Sec-independent protein translocase TatC [K03118]
- Ajs_3269: signal peptidase I [K03100; EC 3.4.21.89]
- Ajs_1243: signal peptidase II [K03101; EC 3.4.23.36]
- Ajs_3400: signal peptidase II [K03101; EC 3.4.23.36]
- Ajs_3473: signal peptidase II [K03101; EC 3.4.23.36]

The pathway described above: Protein export - Acidovorax sp. JS42
KEGG pathway ajs03060
Class: Genetic Information Processing > Folding, sorting and degradation
